ABA biosynthesis and mediated signaling

Organism: Juglans regia
Source: Plant Reactome R-JRE-3899368

Inferred computationally, by protein orthology, from the curated rice pathway; names of forms and residue numbers follow that pathway's proteins.

Part of: Hormone signaling, transport, and metabolism
Contains the pathways:
- Abscisic acid biosynthesis
- Abscisic acid (ABA) mediated signaling

Members (sub-pathways included) (45): Jr03_14620, Jr03_14630, Jr03_14640, Jr03_14650, Jr05_01070, Jr05_01080, Jr05_01090, Jr05_01100, Jr05_01110, Jr05_01120, Jr05_01130, Jr07_02390, Jr10_17060, Jr10_17070, Jr12_01290, Jr12_01300, Jr12_01310, Jr12_01320, Jr12_01330, Jr12_17520, Jr12_17530, Jr12_23550, Jr13_10460, Jr13_10470, Jr13_10480, Jr13_10490, LOC108979915, LOC108982764, LOC108983349, LOC108984588, LOC108988790, LOC108989891, LOC108990191, LOC108990195, LOC108990830, LOC108990951, LOC108991672, LOC108994430, LOC108995964, LOC108998487, LOC109003067, LOC109006664, LOC109008885, LOC109008983, LOC109017805